Agmatine biosynthesis in Candidatus Synechococcus spongiarum LMB bulk15M

Class: Amine and polyamine biosynthesis. Proteins placed by automatic annotation (unreviewed entries).

Sub-pathway: agmatine from L-arginine
Step 1 of 1: arginine decarboxylase (EC 4.1.1.19). Genes: speA (BV61_00800, A0A1T1D3H2)
  L-arginine + H(+) = agmatine + CO2 [RHEA:17641]
